A KEGG organism pathway
Organism: Candidatus Hepatoplasma scabrum (Prokaryotes > Bacteria > Mycoplasmatota > Hepatoplasma)
Derived from the reference map by orthology, which does not show that the pathway is active here.

[Reaction sequence 1 (genes listed for only part of it)]
(1) D-Ribulose 5-phosphate + Formaldehyde => D-arabino-Hex-3-ulose 6-phosphate. Reaction R05338. No gene is listed for this step.
(2) D-arabino-Hex-3-ulose 6-phosphate => D-Fructose 6-phosphate. Reaction R05339. No gene is listed for this step.
(3) D-Fructose 6-phosphate => D-Fructose 1,6-bisphosphate. ATP + D-Fructose 6-phosphate <=> ADP + D-Fructose 1,6-bisphosphate (R00756, EC 2.7.1.11). Catalysed by 6-phosphofructokinase 1: pfkA (HPPSJP_4760).
(4) D-Fructose 1,6-bisphosphate <=> D-Glyceraldehyde 3-phosphate. D-Fructose 1,6-bisphosphate <=> Glycerone phosphate + D-Glyceraldehyde 3-phosphate (R01068, EC 4.1.2.13). Catalysed by fructose-bisphosphate aldolase, class II: HPPSJP_4790.

[Further reactions]
  Glycine => L-Serine. 5,10-Methylenetetrahydrofolate + Glycine + H2O <=> Tetrahydrofolate + L-Serine (R00945, EC 2.1.2.1). Catalysed by glycine hydroxymethyltransferase: glyA (HPPSJP_1140).
  2-Phospho-D-glycerate <=> Phosphoenolpyruvate. 2-Phospho-D-glycerate <=> Phosphoenolpyruvate + H2O (R00658, EC 4.2.1.11). Catalysed by enolase 1/2/3: eno (HPPSJP_4770).
  Acetate <=> Acetyl phosphate. ATP + Acetate <=> ADP + Acetyl phosphate (R00315, EC 2.7.2.1). Catalysed by acetate kinase: ackA (HPPSJP_3290).
  Acetyl phosphate <=> Acetyl-CoA. Acetyl-CoA + Orthophosphate <=> CoA + Acetyl phosphate (R00230, EC 2.3.1.8). Catalysed by phosphate acetyltransferase: eutD (HPPSJP_3280).
  L-Serine => 5,10-Methylenetetrahydromethanopterin. L-Serine + 5,6,7,8-Tetrahydromethanopterin <=> 5,10-Methylenetetrahydromethanopterin + Glycine + H2O (R09099, EC 2.1.2.1). Catalysed by glycine hydroxymethyltransferase: glyA.
  2-Phospho-D-glycerate <=> 3-Phospho-D-glycerate (R01518, EC 5.4.2.12). Catalysed by 2,3-bisphosphoglycerate-independent phosphoglycerate mutase: gpmI (HPPSJP_3800).

The pathway described above: Methane metabolism - Candidatus Hepatoplasma scabrum
KEGG pathway hsg00680
Class: Metabolism > Energy metabolism
